Pathway: Propanoate metabolism - Mycobacterium leprae TN
KEGG pathway mle00640
Organism: Mycobacterium leprae TN (Prokaryotes > Bacteria > Actinomycetota > Mycobacterium)
Derived from the reference map by orthology, which does not show that the pathway is active here.
Class: Metabolism > Carbohydrate metabolism

[Propanoyl-CoA metabolism, propanoyl-CoA => succinyl-CoA (module M00741, complete in this genome)]
Step 1: Propanoyl-CoA => (S)-Methylmalonyl-CoA. ATP + Propanoyl-CoA + HCO3- <=> ADP + Orthophosphate + (S)-Methylmalonyl-CoA (R01859, EC 6.4.1.3). Catalysed by acetyl-CoA/propionyl-CoA/long-chain acyl-CoA carboxylase, biotin carboxylase, biotin carboxyl carrier protein: bccA (ML0726); acetyl-CoA/propionyl-CoA carboxylase carboxyl transferase subunit: ML1657; propionyl-CoA/long-chain acyl-CoA carboxylase carboxyl transferase subunit: accD5 (ML0731); acyl-CoA carboxylase epsilon subunit: ML0730.
Step 2: (S)-Methylmalonyl-CoA <=> (R)-Methylmalonyl-CoA. (R)-Methylmalonyl-CoA <=> (S)-Methylmalonyl-CoA (R02765, EC 5.1.99.1). Catalysed by methylmalonyl-CoA/ethylmalonyl-CoA epimerase: ML1157.
Step 3: (R)-Methylmalonyl-CoA <=> Succinyl-CoA (R00833, EC 5.4.99.2). Catalysed by methylmalonyl-CoA mutase: mutB (ML1799), mutA (ML1800).

[Further reactions]
- Propenoyl-CoA <=> 3-Hydroxypropionyl-CoA. 3-Hydroxypropionyl-CoA <=> Propenoyl-CoA + H2O (R03045, EC 4.2.1.17). Catalysed by enoyl-CoA hydratase: ML2402, ML1241, ML1724; 3-hydroxyacyl-CoA dehydrogenase / enoyl-CoA hydratase / 3-hydroxybutyryl-CoA epimerase: fadB (ML2161).
- Enzyme N6-(dihydrolipoyl)lysine => Enzyme N6-(lipoyl)lysine. Enzyme N6-(dihydrolipoyl)lysine + NAD+ <=> Enzyme N6-(lipoyl)lysine + NADH + H+ (R07618, EC 1.8.1.4). Catalysed by dihydrolipoyl dehydrogenase: lpd (ML2387).
- beta-Alanine <=> 3-Oxopropanoate. beta-Alanine + 2-Oxoglutarate <=> 3-Oxopropanoate + L-Glutamate (R00908, EC 2.6.1.19). Catalysed by 4-aminobutyrate aminotransferase / (S)-3-amino-2-methylpropionate transaminase / 5-aminovalerate transaminase: gabT (ML0485).
- Acetyl-CoA => Malonyl-CoA. ATP + Acetyl-CoA + HCO3- <=> ADP + Orthophosphate + Malonyl-CoA (R00742, EC 6.4.1.2). Catalysed by acetyl-CoA/propionyl-CoA/long-chain acyl-CoA carboxylase, biotin carboxylase, biotin carboxyl carrier protein: bccA; acetyl-CoA/propionyl-CoA carboxylase carboxyl transferase subunit: ML1657.
- Succinate <=> Succinyl-CoA. ATP + Succinate + CoA <=> ADP + Orthophosphate + Succinyl-CoA (R00405, EC 6.2.1.5). Catalysed by succinyl-CoA synthetase alpha subunit: sucD (ML0156); succinyl-CoA synthetase beta subunit: sucC (ML0155).

[Compounds on the reference map, across all species]
Acetyl-CoA; Succinate; Thiamin diphosphate; Malonyl-CoA; Succinyl-CoA; beta-Alanine; Propanoyl-CoA; 2-Oxobutanoate; Glycerone phosphate; Propanoate; (S)-Lactate; 3-Oxopropanoate; (S)-Lactaldehyde; Propanal; Acrylic acid; Methylglyoxal; Propane-1,2-diol; (S)-Methylmalonyl-CoA; Propynoate; Lactoyl-CoA; Propenoyl-CoA; 3-Hydroxypropanoate; (R)-Methylmalonyl-CoA; Methylmalonate; 2-Methylcitrate; beta-Alanyl-CoA; Propanoyl phosphate; (Z)-But-2-ene-1,2,3-tricarboxylate; (2S,3R)-3-Hydroxybutane-1,2,3-tricarboxylate; Hydroxyacetone; 3-Hydroxypropionyl-CoA; Propane-1-ol; Propionyladenylate; 2-Hydroxybutanoic acid; 3-Oxopropionyl-CoA; (S)-Methylmalonate semialdehyde; Enzyme N6-(lipoyl)lysine; Enzyme N6-(dihydrolipoyl)lysine; 2-(alpha-Hydroxypropyl)thiamine diphosphate; Enzyme N6-(S-propyldihydrolipoyl)lysine; 2-Methyl-trans-aconitate

[Modules complete in this genome]
- Propanoyl-CoA metabolism, propanoyl-CoA => succinyl-CoA (M00741)

[Related pathways]
- Glycolysis / Gluconeogenesis; Citrate cycle (TCA cycle); Glycine, serine and threonine metabolism; Cysteine and methionine metabolism; Valine, leucine and isoleucine degradation; beta-Alanine metabolism; Pyruvate metabolism; C5-Branched dibasic acid metabolism; Pantothenate and CoA biosynthesis
